AGORA2 Bacteroides finegoldii ERR1022319: Glycerophospholipid metabolism
Organism: Bacteroides finegoldii ERR1022319
102 reactions and 24 genes.

1. 1-tetradecanoyl-sn-glycerol 3-phosphate O-acyltransferase (n-C12:0), EC 2.3.1.51
   1-acyl-sn-glycerol 3-phosphate(2-) + Dodecanoyl-ACP (n-C12:0ACP) -> acyl carrier protein + 1,2-didodecanoyl-sn-glycerol 3-phosphate  (cytosol)
   Genes: ERR1022319.contigs.RAST.CDS.2651 or ERR1022319.contigs.RAST.CDS.563

2. 2-methylbutanoyl-CoA[acyl-carrier-protein] transferase, EC 2.3.1.180
   2-methylbutanoyl-CoA(4-) + acyl carrier protein <-> 2-methylbutanoyl-ACP,2-methylbutyryl-ACP + CoA  (cytosol)
   Genes: ERR1022319.contigs.RAST.CDS.1046

3. 14-methyl-hexa-decanoyl-ACP[acyl-carrier-protein] transferase, EC 2.3.1.180
   14-methyl-hexa-decanoyl-ACP + CoA <-> acyl carrier protein + fa12coa,Anteiso-C17:0 CoA Anteisoheptadecanoyl-CoA  (cytosol)
   Genes: ERR1022319.contigs.RAST.CDS.1046

4. 12-methyl-tetra-decanoyl-ACP[acyl-carrier-protein] transferase, EC 2.3.1.180
   12-methyl-tetra-decanoyl-ACP + CoA <-> acyl carrier protein + fa4coa,Anteiso-C15:0 CoA Anteisopentadecanoyl-CoA  (cytosol)
   Genes: ERR1022319.contigs.RAST.CDS.1046

5. 2-methylpropionyl-CoA[acyl-carrier-protein] transferase, EC 2.3.1.180
   acyl carrier protein + isobutyryl-CoA(4-) <-> 2-methylpropionyl-ACP,isobutyryl-ACP + CoA  (cytosol)
   Genes: ERR1022319.contigs.RAST.CDS.1046

6. 14-methyl-pentadecanoyl-ACP[acyl-carrier-protein] transferase, EC 2.3.1.180
   14-methyl-pentadecanoyl-ACP + CoA <-> acyl carrier protein + fa6coa,Iso-C16:0 CoA Isohexadecanoyl-CoA  (cytosol)
   Genes: ERR1022319.contigs.RAST.CDS.1046

7. 15-methyl-hexa-decanoyl-ACP[acyl-carrier-protein] transferase, EC 2.3.1.180
   15-methyl-hexa-decanoyl-ACP + CoA <-> acyl carrier protein + fa11coa, Iso-C17:0 CoA Isoheptadecanoyl-CoA  (cytosol)
   Genes: ERR1022319.contigs.RAST.CDS.1046

8. 13-methyl-tetra-decanoyl-ACP[acyl-carrier-protein] transferase, EC 2.3.1.180
   13-methyl-tetra-decanoyl-ACP + CoA <-> acyl carrier protein + fa3coa,Iso-C15:0 CoA Isopentadecanoyl-CoA  (cytosol)
   Genes: ERR1022319.contigs.RAST.CDS.1046

9. 12-methyl-tridecanoyl-ACP[acyl-carrier-protein] transferase, EC 2.3.1.180
   12-methyl-tridecanoyl-ACP + CoA <-> acyl carrier protein + fa1coa,Iso-C14:0 CoA Isotetradecanoyl-CoA  (cytosol)
   Genes: ERR1022319.contigs.RAST.CDS.1046

10. 3-methylbutanoyl-CoA[acyl-carrier-protein] transferase, EC 2.3.1.180
   acyl carrier protein + Isovaleryl-CoA <-> 3-methylbutanoyl-ACP,isovaleryl-ACP + CoA  (cytosol)
   Genes: ERR1022319.contigs.RAST.CDS.1046

11. hexadecanoyl-ACP[acyl-carrier-protein] transferase, EC 2.3.1.180
   CoA + Palmitoyl-ACP (n-C16:0ACP) <-> acyl carrier protein + Palmitoyl-CoA (n-C16:0CoA)  (cytosol)
   Genes: ERR1022319.contigs.RAST.CDS.1046

12. stearyl-ACP[acyl-carrier-protein] transferase, EC 2.3.1.180
   CoA + Octadecanoyl-ACP (n-C18:0ACP) <-> acyl carrier protein + Stearoyl-CoA (n-C18:0CoA)  (cytosol)
   Genes: ERR1022319.contigs.RAST.CDS.1046

13. tetradecanoyl-ACP[acyl-carrier-protein] transferase, EC 2.3.1.180
   CoA + Myristoyl-ACP (n-C14:0ACP) <-> acyl carrier protein + Tetradecanoyl-CoA (n-C14:0CoA)  (cytosol)
   Genes: ERR1022319.contigs.RAST.CDS.1046

14. myristoyl-1-acylglycerol-3-phosphate O-acyltransferase, EC 2.3.1.51
   1-tetradecanoyl-sn-glycerol 3-phosphate + Tetradecanoyl-CoA (n-C14:0CoA) -> CoA + 1,2-ditetradecanoyl-sn-glycerol 3-phosphate  (cytosol)
   Genes: ERR1022319.contigs.RAST.CDS.563 or ERR1022319.contigs.RAST.CDS.2651

15. CDP-diacylglycerol synthetase (n-C14:0), EC 2.7.7.41
   CTP + H+ + 1,2-ditetradecanoyl-sn-glycerol 3-phosphate -> CDP-1,2-ditetradecanoylglycerol + Diphosphate  (cytosol)
   Genes: ERR1022319.contigs.RAST.CDS.2650 or ERR1022319.contigs.RAST.CDS.3920

16. Phosphatidylglycerol synthase (n-C14:0), EC 2.7.8.5
   CDP-1,2-ditetradecanoylglycerol + Glycerol 3-phosphate -> CMP + H+ + Phosphatidylglycerophosphate (ditetradecanoyl, n-C14:0)  (cytosol)
   Genes: ERR1022319.contigs.RAST.CDS.2649

17. Phosphatidylserine syntase (n-C14:0), EC 2.7.8.8
   CDP-1,2-ditetradecanoylglycerol + L-serine -> CMP + H+ + phosphatidylserine (ditetradecanoyl, n-C14:0)  (cytosol)
   Genes: ERR1022319.contigs.RAST.CDS.2467

18. Phosphatidylserine decarboxylase (n-C14:0), EC 4.1.1.65
   H+ + phosphatidylserine (ditetradecanoyl, n-C14:0) -> CO2 + phosphatidylethanolamine (ditetradecanoyl, n-C14:0)  (cytosol)
   Genes: ERR1022319.contigs.RAST.CDS.2468

19. stearoyl-1-acylglycerol-3-phosphate O-acyltransferase, EC 2.3.1.51
   1-octadecanoyl-sn-glycerol 3-phosphate + Stearoyl-CoA (n-C18:0CoA) -> CoA + 1,2-dioctadecanoyl-sn-glycerol 3-phosphate  (cytosol)
   Genes: ERR1022319.contigs.RAST.CDS.2651 or ERR1022319.contigs.RAST.CDS.563

20. CDP-diacylglycerol synthetase (n-C18:0), EC 2.7.7.41
   CTP + H+ + 1,2-dioctadecanoyl-sn-glycerol 3-phosphate -> CDP-1,2-dioctadecanoylglycerol + Diphosphate  (cytosol)
   Genes: ERR1022319.contigs.RAST.CDS.2650 or ERR1022319.contigs.RAST.CDS.3920

21. Phosphatidylglycerol synthase (n-C18:0), EC 2.7.8.5
   CDP-1,2-dioctadecanoylglycerol + Glycerol 3-phosphate -> CMP + H+ + Phosphatidylglycerophosphate (dioctadecanoyl, n-C18:0)  (cytosol)
   Genes: ERR1022319.contigs.RAST.CDS.2649

22. phosphatidylglycerol phosphate phosphatase (n-C18:0), EC 3.1.3.27
   H2O + Phosphatidylglycerophosphate (dioctadecanoyl, n-C18:0) -> Phosphatidylglycerol (dioctadecanoyl, n-C18:0) + phosphate  (cytosol)

23. stearoyl-cardiolipin synthase, EC 2.7.8.-
   2 Phosphatidylglycerol (dioctadecanoyl, n-C18:0) <-> cardiolipin (tetraoctadecanoyl, n-C18:0) + Glycerol  (cytosol)
   Genes: ERR1022319.contigs.RAST.CDS.939 or ERR1022319.contigs.RAST.CDS.3881

24. myristoyl-cardiolipin synthase, EC 2.7.8.-
   2 Phosphatidylglycerol (ditetradecanoyl, n-C14:0) <-> cardiolipin (tetratetradecanoyl, n-C14:0) + Glycerol  (cytosol)
   Genes: ERR1022319.contigs.RAST.CDS.939 or ERR1022319.contigs.RAST.CDS.3881

25. palmitoyl-cardiolipin synthase, EC 2.7.8.-
   2 Phosphatidylglycerol (dihexadecanoyl, n-C16:0) <-> cardiolipin (tetrahexadecanoyl, n-C16:0) + Glycerol  (cytosol)
   Genes: ERR1022319.contigs.RAST.CDS.939 or ERR1022319.contigs.RAST.CDS.3881

26. anteisopentadecanoyl-cardiolipin synthase, EC 2.7.8.-
   2 Phosphatidylglycerol (12-methyl-tetradecanoyl, anteiso-C15) <-> cardiolipin (12-methyl-tetradecanoyl, anteiso-C15) + Glycerol  (cytosol)
   Genes: ERR1022319.contigs.RAST.CDS.939 or ERR1022319.contigs.RAST.CDS.3881

27. anteisoheptadecanoyl-cardiolipin synthase, EC 2.7.8.-
   2 Phosphatidylglycerol (14-methyl-hexadecanoyl, anteiso-C17) <-> cardiolipin (14-methyl-hexadecanoyl, anteiso-C17) + Glycerol  (cytosol)
   Genes: ERR1022319.contigs.RAST.CDS.3881 or ERR1022319.contigs.RAST.CDS.939

28. isotetradecanoyl-cardiolipin synthase, EC 2.7.8.-
   2 Phosphatidylglycerol (12-methyltridecanoyl, iso-C14) <-> cardiolipin (12-methyl-tridecanoyl, iso-C14) + Glycerol  (cytosol)
   Genes: ERR1022319.contigs.RAST.CDS.3881 or ERR1022319.contigs.RAST.CDS.939

29. isopentadecanoyl-cardiolipin synthase, EC 2.7.8.-
   2 Phosphatidylglycerol (13-methyltetradecanoyl, iso-C15) <-> cardiolipin (13-methyl-tetradecanoyl, iso-C15) + Glycerol  (cytosol)
   Genes: ERR1022319.contigs.RAST.CDS.3881 or ERR1022319.contigs.RAST.CDS.939

30. isohexadecanoyl-cardiolipin synthase, EC 2.7.8.-
   2 Phosphatidylglycerol (14-methylpentadecanoyl, iso-C16) <-> cardiolipin (14-methyl-pentadecanoyl, iso-C16) + Glycerol  (cytosol)
   Genes: ERR1022319.contigs.RAST.CDS.939 or ERR1022319.contigs.RAST.CDS.3881

31. isoheptadecanoyl-cardiolipin synthase, EC 2.7.8.-
   2 Phosphatidylglycerol (15-methyl-hexadecanoyl, iso-C17) <-> cardiolipin (15-methyl-hexadecanoyl, iso-C17) + Glycerol  (cytosol)
   Genes: ERR1022319.contigs.RAST.CDS.939 or ERR1022319.contigs.RAST.CDS.3881

32. Phosphatidylserine syntase (n-C18:0), EC 2.7.8.8
   CDP-1,2-dioctadecanoylglycerol + L-serine -> CMP + H+ + phosphatidylserine (dioctadecanoyl, n-C18:0)  (cytosol)
   Genes: ERR1022319.contigs.RAST.CDS.2467

33. Phosphatidylserine decarboxylase (n-C18:0), EC 4.1.1.65
   H+ + phosphatidylserine (dioctadecanoyl, n-C18:0) -> CO2 + phosphatidylethanolamine (dioctadecanoyl, n-C18:0)  (cytosol)
   Genes: ERR1022319.contigs.RAST.CDS.2468

34. palmitoyl-1-acylglycerol-3-phosphate O-acyltransferase, EC 2.3.1.51
   1-hexadecanoyl-sn-glycerol 3-phosphate + Palmitoyl-CoA (n-C16:0CoA) -> CoA + 1,2-dihexadecanoyl-sn-glycerol 3-phosphate  (cytosol)
   Genes: ERR1022319.contigs.RAST.CDS.563 or ERR1022319.contigs.RAST.CDS.2651

35. CDP-diacylglycerol synthetase (n-C16:0), EC 2.7.7.41
   CTP + H+ + 1,2-dihexadecanoyl-sn-glycerol 3-phosphate -> CDP-1,2-dihexadecanoylglycerol + Diphosphate  (cytosol)
   Genes: ERR1022319.contigs.RAST.CDS.2650 or ERR1022319.contigs.RAST.CDS.3920

36. Phosphatidylglycerol synthase (n-C16:0), EC 2.7.8.5
   CDP-1,2-dihexadecanoylglycerol + Glycerol 3-phosphate -> CMP + H+ + Phosphatidylglycerophosphate (dihexadecanoyl, n-C16:0)  (cytosol)
   Genes: ERR1022319.contigs.RAST.CDS.2649

37. Phosphatidylserine syntase (n-C16:0), EC 2.7.8.8
   CDP-1,2-dihexadecanoylglycerol + L-serine -> CMP + H+ + phosphatidylserine (dihexadecanoyl, n-C16:0)  (cytosol)
   Genes: ERR1022319.contigs.RAST.CDS.2467

38. Phosphatidylserine decarboxylase (n-C16:0), EC 4.1.1.65
   H+ + phosphatidylserine (dihexadecanoyl, n-C16:0) -> CO2 + phosphatidylethanolamine (dihexadecanoyl, n-C16:0)  (cytosol)
   Genes: ERR1022319.contigs.RAST.CDS.2468

39. isotetradecanoyl-1-acylglycerol-3-phosphate O-acyltransferase, EC 2.3.1.51
   1-isotetradecanoyl-sn-glycerol 3-phosphate (12-methyl-tridecanoyl, iso-C14) + fa1coa,Iso-C14:0 CoA Isotetradecanoyl-CoA -> CoA + H+ + 1,2-diisotetradecanoyl-sn-glycerol 3-phosphate (12-methyl-tridecanoyl, iso-C14)  (cytosol)
   Genes: ERR1022319.contigs.RAST.CDS.2651 or ERR1022319.contigs.RAST.CDS.563

40. isotetradecanoyl-phosphatidate cytidylyltransferase, EC 2.7.7.41
   CTP + H+ + 1,2-diisotetradecanoyl-sn-glycerol 3-phosphate (12-methyl-tridecanoyl, iso-C14) -> CDP-1,2-diisotetradecanoylglycerol (12-methyl-tridecanoyl, iso-C14) + Diphosphate  (cytosol)
   Genes: ERR1022319.contigs.RAST.CDS.2650 or ERR1022319.contigs.RAST.CDS.3920

41. isotetradecanoyl-CDPdiacylglycerolsn-glycerol-3-phosphate 3-phosphatidyltransferase, EC 2.7.8.5
   CDP-1,2-diisotetradecanoylglycerol (12-methyl-tridecanoyl, iso-C14) + Glycerol 3-phosphate -> CMP + H+ + Phosphatidylglycerophosphate (12-methyltridecanoyl, iso-C14)  (cytosol)
   Genes: ERR1022319.contigs.RAST.CDS.2649

42. isotetradecanoyl-CDPdiacylglycerol-serine O-phosphatidyltransferase, EC 2.7.8.8
   CDP-1,2-diisotetradecanoylglycerol (12-methyl-tridecanoyl, iso-C14) + L-serine -> CMP + H+ + Phosphatidylserine (12-methyl-tridecanoyl, iso-C14)  (cytosol)
   Genes: ERR1022319.contigs.RAST.CDS.2467

43. isotetradecanoyl-phosphatidylserine decarboxylase, EC 4.1.1.65
   H+ + Phosphatidylserine (12-methyl-tridecanoyl, iso-C14) -> CO2 + Phosphatidylethanolamine (12-methyl-tridecanoyl, iso-C14)  (cytosol)
   Genes: ERR1022319.contigs.RAST.CDS.2468

44. isopentadecanoyl-1-acylglycerol-3-phosphate O-acyltransferase, EC 2.3.1.51
   1-isopentadecanoyl-sn-glycerol 3-phosphate (13-methyl-tetradecanoyl, iso-C15) + fa3coa,Iso-C15:0 CoA Isopentadecanoyl-CoA -> CoA + H+ + 1,2-diisopentadecanoyl-sn-glycerol 3-phosphate (13-methyl-tetradecanoyl, iso-C15)  (cytosol)
   Genes: ERR1022319.contigs.RAST.CDS.563 or ERR1022319.contigs.RAST.CDS.2651

45. isopentadecanoyl-phosphatidate cytidylyltransferase, EC 2.7.7.41
   CTP + H+ + 1,2-diisopentadecanoyl-sn-glycerol 3-phosphate (13-methyl-tetradecanoyl, iso-C15) -> CDP-1,2-diisopentadecanoylglycerol (13-methyl-tetradecanoyl, iso-C15) + Diphosphate  (cytosol)
   Genes: ERR1022319.contigs.RAST.CDS.2650 or ERR1022319.contigs.RAST.CDS.3920

46. isopentadecanoyl-CDPdiacylglycerolsn-glycerol-3-phosphate 3-phosphatidyltransferase, EC 2.7.8.5
   CDP-1,2-diisopentadecanoylglycerol (13-methyl-tetradecanoyl, iso-C15) + Glycerol 3-phosphate -> CMP + H+ + Phosphatidylglycerophosphate (13-methyltetradecanoyl, iso-C15)  (cytosol)
   Genes: ERR1022319.contigs.RAST.CDS.2649

47. isopentadecanoyl-CDPdiacylglycerol-serine O-phosphatidyltransferase, EC 2.7.8.8
   CDP-1,2-diisopentadecanoylglycerol (13-methyl-tetradecanoyl, iso-C15) + L-serine -> CMP + H+ + Phosphatidylserine (13-methyl-tetradecanoyl, iso-C15)  (cytosol)
   Genes: ERR1022319.contigs.RAST.CDS.2467

48. isopentadecanoyl-phosphatidylserine decarboxylase, EC 4.1.1.65
   H+ + Phosphatidylserine (13-methyl-tetradecanoyl, iso-C15) -> CO2 + Phosphatidylethanolamine (13-methyl-tetradecanoyl, iso-C15)  (cytosol)
   Genes: ERR1022319.contigs.RAST.CDS.2468

49. isoheptadecanoyl-1-acylglycerol-3-phosphate O-acyltransferase, EC 2.3.1.51
   1-isoheptadecanoyl-sn-glycerol 3-phosphate (15-methyl-hexadecanoyl, iso-C17) + fa11coa, Iso-C17:0 CoA Isoheptadecanoyl-CoA -> CoA + 1,2-diisoheptadecanoyl-sn-glycerol 3-phosphate (15-methyl-hexadecanoyl, iso-C17)  (cytosol)
   Genes: ERR1022319.contigs.RAST.CDS.2651 or ERR1022319.contigs.RAST.CDS.563

50. isoheptadecanoyl-phosphatidate cytidylyltransferase, EC 2.7.7.41
   CTP + H+ + 1,2-diisoheptadecanoyl-sn-glycerol 3-phosphate (15-methyl-hexadecanoyl, iso-C17) -> CDP-1,2-diisoheptadecanoylglycerol (15-methyl-hexadecanoyl, iso-C17) + Diphosphate  (cytosol)
   Genes: ERR1022319.contigs.RAST.CDS.3920 or ERR1022319.contigs.RAST.CDS.2650

51. isoheptadecanoyl-CDPdiacylglycerolsn-glycerol-3-phosphate 3-phosphatidyltransferase, EC 2.7.8.5
   CDP-1,2-diisoheptadecanoylglycerol (15-methyl-hexadecanoyl, iso-C17) + Glycerol 3-phosphate -> CMP + H+ + Phosphatidylglycerophosphate (15-methyl-hexadecanoyl, iso-C17)  (cytosol)
   Genes: ERR1022319.contigs.RAST.CDS.2649

52. isoheptadecanoyl-Phosphatidylglycerophosphate phosphohydrolase, EC 3.1.3.27
   H2O + Phosphatidylglycerophosphate (15-methyl-hexadecanoyl, iso-C17) -> Phosphatidylglycerol (15-methyl-hexadecanoyl, iso-C17) + phosphate  (cytosol)

53. isoheptadecanoyl-CDPdiacylglycerol-serine O-phosphatidyltransferase, EC 2.7.8.8
   CDP-1,2-diisoheptadecanoylglycerol (15-methyl-hexadecanoyl, iso-C17) + L-serine -> CMP + H+ + Phosphatidylserine (15-methyl-hexadecanoyl, iso-C17)  (cytosol)
   Genes: ERR1022319.contigs.RAST.CDS.2467

54. isoheptadecanoyl-phosphatidylserine decarboxylase, EC 4.1.1.65
   H+ + Phosphatidylserine (15-methyl-hexadecanoyl, iso-C17) -> CO2 + Phosphatidylethanolamine (15-methyl-hexadecanoyl, iso-C17)  (cytosol)
   Genes: ERR1022319.contigs.RAST.CDS.2468

55. isoheptadecanoyl-glycerol-3-phosphate O-acyltransferase, EC 2.3.1.15
   Glycerol 3-phosphate + fa11coa, Iso-C17:0 CoA Isoheptadecanoyl-CoA -> 1-isoheptadecanoyl-sn-glycerol 3-phosphate (15-methyl-hexadecanoyl, iso-C17) + CoA  (cytosol)

56. isohexadecanoyl-1-acylglycerol-3-phosphate O-acyltransferase, EC 2.3.1.51
   1-isohexadecanoyl-sn-glycerol 3-phosphate (14-methyl-pentadecanoyl, iso-C16) + fa6coa,Iso-C16:0 CoA Isohexadecanoyl-CoA -> CoA + H+ + 1,2-diisohexadecanoyl-sn-glycerol 3-phosphate (14-methyl-pentadecanoyl, iso-C16)  (cytosol)
   Genes: ERR1022319.contigs.RAST.CDS.2651 or ERR1022319.contigs.RAST.CDS.563

57. isohexadecanoyl-phosphatidate cytidylyltransferase, EC 2.7.7.41
   CTP + H+ + 1,2-diisohexadecanoyl-sn-glycerol 3-phosphate (14-methyl-pentadecanoyl, iso-C16) -> CDP-1,2-diisohexadecanoylglycerol (14-methyl-pentadecanoyl, iso-C16) + Diphosphate  (cytosol)
   Genes: ERR1022319.contigs.RAST.CDS.2650 or ERR1022319.contigs.RAST.CDS.3920

58. isohexadecanoyl-CDPdiacylglycerolsn-glycerol-3-phosphate 3-phosphatidyltransferase, EC 2.7.8.5
   CDP-1,2-diisohexadecanoylglycerol (14-methyl-pentadecanoyl, iso-C16) + Glycerol 3-phosphate -> CMP + H+ + Phosphatidylglycerophosphate (14-methylpentadecanoyl, iso-C16)  (cytosol)
   Genes: ERR1022319.contigs.RAST.CDS.2649

59. isohexadecanoyl-CDPdiacylglycerol-serine O-phosphatidyltransferase, EC 2.7.8.8
   CDP-1,2-diisohexadecanoylglycerol (14-methyl-pentadecanoyl, iso-C16) + L-serine -> CMP + H+ + Phosphatidylserine (14-methyl-pentadecanoyl, iso-C16)  (cytosol)
   Genes: ERR1022319.contigs.RAST.CDS.2467

60. isohexadecanoyl-phosphatidylserine decarboxylase, EC 4.1.1.65
   H+ + Phosphatidylserine (14-methyl-pentadecanoyl, iso-C16) -> CO2 + Phosphatidylethanolamine (14-methyl-pentadecanoyl, iso-C16)  (cytosol)
   Genes: ERR1022319.contigs.RAST.CDS.2468

61. anteisopentadecanoyl-1-acylglycerol-3-phosphate O-acyltransferase, EC 2.3.1.51
   1-anteisopentadecanoyl-sn-glycerol 3-phosphate (12-methyl-tetradecanoyl, anteiso-C15) + fa4coa,Anteiso-C15:0 CoA Anteisopentadecanoyl-CoA -> CoA + H+ + 1,2-dianteisopentadecanoyl-sn-glycerol 3-phosphate (12-methyl-tetradecanoyl, anteiso-C15)  (cytosol)
   Genes: ERR1022319.contigs.RAST.CDS.563 or ERR1022319.contigs.RAST.CDS.2651

62. anteisopentadecanoyl-phosphatidate cytidylyltransferase, EC 2.7.7.41
   CTP + H+ + 1,2-dianteisopentadecanoyl-sn-glycerol 3-phosphate (12-methyl-tetradecanoyl, anteiso-C15) -> CDP-1,2-dianteisopentadecanoylglycerol (12-methyl-tetradecanoyl, anteiso-C15) + Diphosphate  (cytosol)
   Genes: ERR1022319.contigs.RAST.CDS.2650 or ERR1022319.contigs.RAST.CDS.3920

63. anteisopentadecanoyl-CDPdiacylglycerolsn-glycerol-3-phosphate 3-phosphatidyltransferase, EC 2.7.8.5
   CDP-1,2-dianteisopentadecanoylglycerol (12-methyl-tetradecanoyl, anteiso-C15) + Glycerol 3-phosphate -> CMP + H+ + Phosphatidylglycerophosphate (12-methyl-tetradecanoyl, anteiso-C15)  (cytosol)
   Genes: ERR1022319.contigs.RAST.CDS.2649

64. anteisopentadecanoyl-CDPdiacylglycerol-serine O-phosphatidyltransferase, EC 2.7.8.8
   CDP-1,2-dianteisopentadecanoylglycerol (12-methyl-tetradecanoyl, anteiso-C15) + L-serine -> CMP + H+ + Phosphatidylserine (12-methyl-tetradecanoyl, anteiso-C15)  (cytosol)
   Genes: ERR1022319.contigs.RAST.CDS.2467

65. anteisopentadecanoyl-phosphatidylserine decarboxylase, EC 4.1.1.65
   H+ + Phosphatidylserine (12-methyl-tetradecanoyl, anteiso-C15) -> CO2 + Phosphatidylethanolamine (12-methyl-tetradecanoyl, anteiso-C15)  (cytosol)
   Genes: ERR1022319.contigs.RAST.CDS.2468

66. anteisoheptadecanoyl-1-acylglycerol-3-phosphate O-acyltransferase, EC 2.3.1.51
   1-anteisoheptadecanoyl-sn-glycerol 3-phosphate (14-methyl-hexadecanoyl, anteiso-C17) + fa12coa,Anteiso-C17:0 CoA Anteisoheptadecanoyl-CoA -> CoA + 1,2-dianteisoheptadecanoyl-sn-glycerol 3-phosphate (14-methyl-hexadecanoyl, anteiso-C17)  (cytosol)
   Genes: ERR1022319.contigs.RAST.CDS.2651 or ERR1022319.contigs.RAST.CDS.563

67. anteisoheptadecanoyl-phosphatidate cytidylyltransferase, EC 2.7.7.41
   CTP + H+ + 1,2-dianteisoheptadecanoyl-sn-glycerol 3-phosphate (14-methyl-hexadecanoyl, anteiso-C17) -> CDP-1,2-dianteisoheptadecanoylglycerol (14-methyl-hexadecanoyl, anteiso-C17) + Diphosphate  (cytosol)
   Genes: ERR1022319.contigs.RAST.CDS.3920 or ERR1022319.contigs.RAST.CDS.2650

68. anteisoheptadecanoyl-CDPdiacylglycerolsn-glycerol-3-phosphate 3-phosphatidyltransferase, EC 2.7.8.5
   CDP-1,2-dianteisoheptadecanoylglycerol (14-methyl-hexadecanoyl, anteiso-C17) + Glycerol 3-phosphate -> CMP + H+ + Phosphatidylglycerophosphate (14-methyl-hexadecanoyl, anteiso-C17)  (cytosol)
   Genes: ERR1022319.contigs.RAST.CDS.2649

69. anteisoheptadecanoyl-Phosphatidylglycerophosphate phosphohydrolase, EC 3.1.3.27
   H2O + Phosphatidylglycerophosphate (14-methyl-hexadecanoyl, anteiso-C17) -> Phosphatidylglycerol (14-methyl-hexadecanoyl, anteiso-C17) + phosphate  (cytosol)

70. anteisoheptadecanoyl-CDPdiacylglycerol-serine O-phosphatidyltransferase, EC 2.7.8.8
   CDP-1,2-dianteisoheptadecanoylglycerol (14-methyl-hexadecanoyl, anteiso-C17) + L-serine -> CMP + H+ + Phosphatidylserine (14-methyl-hexadecanoyl, anteiso-C17)  (cytosol)
   Genes: ERR1022319.contigs.RAST.CDS.2467

71. anteisoheptadecanoyl-phosphatidylserine decarboxylase, EC 4.1.1.65
   H+ + Phosphatidylserine (14-methyl-hexadecanoyl, anteiso-C17) -> CO2 + Phosphatidylethanolamine (14-methyl-hexadecanoyl, anteiso-C17)  (cytosol)
   Genes: ERR1022319.contigs.RAST.CDS.2468

72. anteisoheptadecanoyl-glycerol-3-phosphate O-acyltransferase, EC 2.3.1.15
   fa12coa,Anteiso-C17:0 CoA Anteisoheptadecanoyl-CoA + Glycerol 3-phosphate -> 1-anteisoheptadecanoyl-sn-glycerol 3-phosphate (14-methyl-hexadecanoyl, anteiso-C17) + CoA  (cytosol)

73. CDP-diacylglycerol synthetase (n-C12:0), EC 2.7.7.41
   CTP + H+ + 1,2-didodecanoyl-sn-glycerol 3-phosphate -> CDP-1,2-didodecanoylglycerol + Diphosphate  (cytosol)
   Genes: ERR1022319.contigs.RAST.CDS.2650 or ERR1022319.contigs.RAST.CDS.3920

74. Phosphatidylglycerol synthase (n-C12:0), EC 2.7.8.5
   CDP-1,2-didodecanoylglycerol + Glycerol 3-phosphate -> CMP + H+ + Phosphatidylglycerophosphate (didodecanoyl, n-C12:0)  (cytosol)
   Genes: ERR1022319.contigs.RAST.CDS.2649

75. Phosphatidylserine syntase (n-C12:0), EC 2.7.8.8
   CDP-1,2-didodecanoylglycerol + L-serine -> CMP + H+ + phosphatidylserine (didodecanoyl, n-C12:0)  (cytosol)
   Genes: ERR1022319.contigs.RAST.CDS.2467

76. Phosphatidylserine decarboxylase (n-C12:0), EC 4.1.1.65
   H+ + phosphatidylserine (didodecanoyl, n-C12:0) -> CO2 + phosphatidylethanolamine (didodecanoyl, n-C12:0)  (cytosol)
   Genes: ERR1022319.contigs.RAST.CDS.2468

77. 1-tetradecanoyl-sn-glycerol 3-phosphate O-acyltransferase (n-C14:0), EC 2.3.1.51
   1-tetradecanoyl-sn-glycerol 3-phosphate + Myristoyl-ACP (n-C14:0ACP) -> acyl carrier protein + 1,2-ditetradecanoyl-sn-glycerol 3-phosphate  (cytosol)
   Genes: ERR1022319.contigs.RAST.CDS.2651 or ERR1022319.contigs.RAST.CDS.563

78. 1-tetradec-7-enoyl-sn-glycerol 3-phosphate O-acyltransferase (n-C14:1), EC 2.3.1.51
   1-tetradec-7-enoyl-sn-glycerol 3-phosphate + cis-tetradec-7-enoyl-[acyl-carrier protein] (n-C14:1) -> acyl carrier protein + 1,2-ditetradec-7-enoyl-sn-glycerol 3-phosphate  (cytosol)
   Genes: ERR1022319.contigs.RAST.CDS.563 or ERR1022319.contigs.RAST.CDS.2651

79. CDP-diacylglycerol synthetase (n-C14:1), EC 2.7.7.41
   CTP + H+ + 1,2-ditetradec-7-enoyl-sn-glycerol 3-phosphate -> CDP-1,2-ditetradec-7-enoylglycerol + Diphosphate  (cytosol)
   Genes: ERR1022319.contigs.RAST.CDS.3920 or ERR1022319.contigs.RAST.CDS.2650

80. Phosphatidylglycerol synthase (n-C14:1), EC 2.7.8.5
   CDP-1,2-ditetradec-7-enoylglycerol + Glycerol 3-phosphate -> CMP + H+ + Phosphatidylglycerophosphate (ditetradec-7-enoyl, n-C14:1)  (cytosol)
   Genes: ERR1022319.contigs.RAST.CDS.2649

81. Phosphatidylserine syntase (n-C14:1), EC 2.7.8.8
   CDP-1,2-ditetradec-7-enoylglycerol + L-serine -> CMP + H+ + phosphatidylserine (ditetradec-7-enoyl, n-C14:1)  (cytosol)
   Genes: ERR1022319.contigs.RAST.CDS.2467

82. Phosphatidylserine decarboxylase (n-C14:1), EC 4.1.1.65
   H+ + phosphatidylserine (ditetradec-7-enoyl, n-C14:1) -> CO2 + phosphatidylethanolamine (ditetradec-7-enoyl, n-C14:1)  (cytosol)
   Genes: ERR1022319.contigs.RAST.CDS.2468

83. 1-hexadecanoyl-sn-glycerol 3-phosphate O-acyltransferase (n-C16:0), EC 2.3.1.51
   1-hexadecanoyl-sn-glycerol 3-phosphate + Palmitoyl-ACP (n-C16:0ACP) -> acyl carrier protein + 1,2-dihexadecanoyl-sn-glycerol 3-phosphate  (cytosol)
   Genes: ERR1022319.contigs.RAST.CDS.2651 or ERR1022319.contigs.RAST.CDS.563

84. 1-hexadec-7-enoyl-sn-glycerol 3-phosphate O-acyltransferase (n-C16:1), EC 2.3.1.51
   1-hexadec-9-enoyl-sn-glycerol 3-phosphate + cis-hexadec-9-enoyl-[acyl-carrier protein] (n-C16:1) -> acyl carrier protein + 1,2-dihexadec-9-enoyl-sn-glycerol 3-phosphate  (cytosol)
   Genes: ERR1022319.contigs.RAST.CDS.2651 or ERR1022319.contigs.RAST.CDS.563

85. CDP-diacylglycerol synthetase (n-C16:1), EC 2.7.7.41
   CTP + H+ + 1,2-dihexadec-9-enoyl-sn-glycerol 3-phosphate -> CDP-1,2-dihexadec-9-enoylglycerol + Diphosphate  (cytosol)
   Genes: ERR1022319.contigs.RAST.CDS.2650 or ERR1022319.contigs.RAST.CDS.3920

86. Phosphatidylglycerol synthase (n-C16:1), EC 2.7.8.5
   CDP-1,2-dihexadec-9-enoylglycerol + Glycerol 3-phosphate -> CMP + H+ + Phosphatidylglycerophosphate (dihexadec-9-enoyl, n-C16:1)  (cytosol)
   Genes: ERR1022319.contigs.RAST.CDS.2649

87. Phosphatidylserine syntase (n-C16:1), EC 2.7.8.8
   CDP-1,2-dihexadec-9-enoylglycerol + L-serine -> CMP + H+ + phosphatidylserine (dihexadec-9-enoyl, n-C16:1)  (cytosol)
   Genes: ERR1022319.contigs.RAST.CDS.2467

88. Phosphatidylserine decarboxylase (n-C16:1), EC 4.1.1.65
   H+ + phosphatidylserine (dihexadec-9-enoyl, n-C16:1) -> CO2 + phosphatidylethanolamine (dihexadec-9enoyl, n-C16:1)  (cytosol)
   Genes: ERR1022319.contigs.RAST.CDS.2468

89. 1-octadec-7-enoyl-sn-glycerol 3-phosphate O-acyltransferase (n-C18:1), EC 2.3.1.51
   1-octadec-11-enoyl-sn-glycerol 3-phosphate + cis-octadec-11-enoyl-[acyl-carrier protein] (n-C18:1) -> acyl carrier protein + 1,2-dioctadec-11-enoyl-sn-glycerol 3-phosphate  (cytosol)
   Genes: ERR1022319.contigs.RAST.CDS.2651 or ERR1022319.contigs.RAST.CDS.563

90. CDP-diacylglycerol synthetase (n-C18:1), EC 2.7.7.41
   CTP + H+ + 1,2-dioctadec-11-enoyl-sn-glycerol 3-phosphate -> CDP-1,2-dioctadec-11-enoylglycerol + Diphosphate  (cytosol)
   Genes: ERR1022319.contigs.RAST.CDS.3920 or ERR1022319.contigs.RAST.CDS.2650

91. Phosphatidylglycerol synthase (n-C18:1), EC 2.7.8.5
   CDP-1,2-dioctadec-11-enoylglycerol + Glycerol 3-phosphate -> CMP + H+ + Phosphatidylglycerophosphate (dioctadec-11-enoyl, n-C18:1)  (cytosol)
   Genes: ERR1022319.contigs.RAST.CDS.2649

92. Phosphatidylserine syntase (n-C18:1), EC 2.7.8.8
   CDP-1,2-dioctadec-11-enoylglycerol + L-serine -> CMP + H+ + phosphatidylserine (dioctadec-11-enoyl, n-C18:1)  (cytosol)
   Genes: ERR1022319.contigs.RAST.CDS.2467

93. Phosphatidylserine decarboxylase (n-C18:1), EC 4.1.1.65
   H+ + phosphatidylserine (dioctadec-11-enoyl, n-C18:1) -> CO2 + phosphatidylethanolamine (dioctadec-11-enoyl, n-C18:1)  (cytosol)
   Genes: ERR1022319.contigs.RAST.CDS.2468

94. Glycerophosphodiester Phosphodiesterase (Glycerophosphocholine), EC 3.1.4.2, 3.1.4.46
   sn-Glycero-3-phosphocholine + H2O -> Choline + Glycerol 3-phosphate + H+  (cytosol)
   Genes: ERR1022319.contigs.RAST.CDS.3118 or ERR1022319.contigs.RAST.CDS.1087 or ERR1022319.contigs.RAST.CDS.2182 or ERR1022319.contigs.RAST.CDS.3126 or ERR1022319.contigs.RAST.CDS.595 or ERR1022319.contigs.RAST.CDS.3685 or ERR1022319.contigs.RAST.CDS.3127 or ERR1022319.contigs.RAST.CDS.1083 or ERR1022319.contigs.RAST.CDS.3684

95. glycerol-3-phosphate acyltransferase (C18:0), EC 2.3.1.15
   Glycerol 3-phosphate + Octadecanoyl-ACP (n-C18:0ACP) -> 1-octadecanoyl-sn-glycerol 3-phosphate + acyl carrier protein  (cytosol)

96. 1-octadecanoyl-sn-glycerol 3-phosphate O-acyltransferase (n-C18:0), EC 2.3.1.51
   1-octadecanoyl-sn-glycerol 3-phosphate + Octadecanoyl-ACP (n-C18:0ACP) -> acyl carrier protein + 1,2-dioctadecanoyl-sn-glycerol 3-phosphate  (cytosol)
   Genes: ERR1022319.contigs.RAST.CDS.2651 or ERR1022319.contigs.RAST.CDS.563

97. glycerol-3-phosphate cytidylyltransferase, EC 2.7.7.39
   CTP + Glycerol 3-phosphate + H+ -> CDPglycerol + Diphosphate  (cytosol)
   Genes: ERR1022319.contigs.RAST.CDS.2226

98. Glycerol-3-Phosphate Dehydrogenase (NAD), EC 1.1.1.94
   Glycerol 3-phosphate + NAD+ <-> Dihydroxyacetone phosphate + H+ + NADH  (cytosol)
   Genes: ERR1022319.contigs.RAST.CDS.1237

99. Alkaline Phosphatase, EC 3.1.3.1
   Dihydroxyacetone phosphate + H2O -> glycerone + phosphate  (cytosol)
   Genes: ERR1022319.contigs.RAST.CDS.2715 or ERR1022319.contigs.RAST.CDS.3842 or ERR1022319.contigs.RAST.CDS.1804

100. glycerol-3-phosphate dehydrogenase (NADP), EC 1.1.1.94
   Glycerol 3-phosphate + NADP+ -> Dihydroxyacetone phosphate + H+ + NADPH  (cytosol)
   Genes: ERR1022319.contigs.RAST.CDS.1237

101. Glycerophosphodiester phosphodiesterase (Glycerophosphoethanolamine), EC 3.1.4.46
   sn-Glycero-3-phosphoethanolamine + H2O -> Ethanolamine + Glycerol 3-phosphate + H+  (cytosol)
   Genes: ERR1022319.contigs.RAST.CDS.3118 or ERR1022319.contigs.RAST.CDS.2182 or ERR1022319.contigs.RAST.CDS.3126 or ERR1022319.contigs.RAST.CDS.1087 or ERR1022319.contigs.RAST.CDS.595 or ERR1022319.contigs.RAST.CDS.3685 or ERR1022319.contigs.RAST.CDS.3127 or ERR1022319.contigs.RAST.CDS.3684 or ERR1022319.contigs.RAST.CDS.1083

102. Glycerophosphodiester phosphodiesterase (Glycerophosphoglycerol), EC 3.1.4.46
   Glycerophosphoglycerol + H2O -> Glycerol 3-phosphate + Glycerol + H+  (cytosol)
   Genes: ERR1022319.contigs.RAST.CDS.3127 or ERR1022319.contigs.RAST.CDS.3684 or ERR1022319.contigs.RAST.CDS.1083 or ERR1022319.contigs.RAST.CDS.3685 or ERR1022319.contigs.RAST.CDS.595 or ERR1022319.contigs.RAST.CDS.3118 or ERR1022319.contigs.RAST.CDS.3126 or ERR1022319.contigs.RAST.CDS.2182 or ERR1022319.contigs.RAST.CDS.1087

Genes: ERR1022319.contigs.RAST.CDS.1046, ERR1022319.contigs.RAST.CDS.563, ERR1022319.contigs.RAST.CDS.2651, ERR1022319.contigs.RAST.CDS.2715, ERR1022319.contigs.RAST.CDS.3842, ERR1022319.contigs.RAST.CDS.1804, ERR1022319.contigs.RAST.CDS.939, ERR1022319.contigs.RAST.CDS.3881, ERR1022319.contigs.RAST.CDS.2650, ERR1022319.contigs.RAST.CDS.3920, ERR1022319.contigs.RAST.CDS.2226, ERR1022319.contigs.RAST.CDS.1237, ERR1022319.contigs.RAST.CDS.3118, ERR1022319.contigs.RAST.CDS.1087, ERR1022319.contigs.RAST.CDS.2182, ERR1022319.contigs.RAST.CDS.3126, ERR1022319.contigs.RAST.CDS.595, ERR1022319.contigs.RAST.CDS.3685, ERR1022319.contigs.RAST.CDS.3127, ERR1022319.contigs.RAST.CDS.1083, ERR1022319.contigs.RAST.CDS.3684, ERR1022319.contigs.RAST.CDS.2649, ERR1022319.contigs.RAST.CDS.2468, ERR1022319.contigs.RAST.CDS.2467